Putrescine degradation in Anser brachyrhynchus

Class: Amine and polyamine degradation. Proteins placed by automatic annotation (unreviewed entries).

Sub-pathway: N-acetylputrescine from putrescine
Step 1 of 1: diamine N-acetyltransferase (EC 2.3.1.57). Genes: SAT1 (A0A8B9BTW4)
  an alkane-alpha,omega-diamine + acetyl-CoA = an N-acetylalkane-alpha,omega-diamine + CoA + H(+) [RHEA:11116]
  spermine + acetyl-CoA = N(1)-acetylspermine + CoA + H(+) [RHEA:33099]
  spermidine + acetyl-CoA = N(1)-acetylspermidine + CoA + H(+) [RHEA:28150]
